EMBL GEMs Cardinium endosymbiont cBtQ1 of Bemisia tabaci: Valine, leucine, and isoleucine metabolism
Organism: Cardinium endosymbiont cBtQ1 of Bemisia tabaci
6 reactions and 1 gene.
The model file names no subsystems; reactions are grouped by the subsystem or pathway that their identifiers have in BiGG, VMH, KEGG or MetaCyc, so a group may be only a fragment of its pathway.

1. Leucine transaminase, EC 2.6.1.67
   2-Oxoglutarate + L-Leucine ⇌ 4-Methyl-2-oxopentanoate + L-Glutamate  (cytosol)

2. L leucine dehydrogenase, EC 1.4.1.9
   H2O + L-Leucine + Nicotinamide adenine dinucleotide ⇌ 4-Methyl-2-oxopentanoate + H+ + Nicotinamide adenine dinucleotide - reduced + Ammonium  (cytosol)
   Genes: WP_034577056.1

3. 2-aceto-2-hydroxybutanoate synthase, EC 2.2.1.6
   2-Oxobutanoate + H+ + Pyruvate → (S)-2-Aceto-2-hydroxybutanoate + CO2  (cytosol)

4. Ketol-acid reductoisomerase (2-Acetolactate), EC 1.1.1.86
   (S)-2-Aceto-2-hydroxybutanoate + H+ + Nicotinamide adenine dinucleotide phosphate - reduced ⇌ (R)-2,3-Dihydroxy-3-methylpentanoate + Nicotinamide adenine dinucleotide phosphate  (cytosol)

5. Valine dehydrogenase, EC 1.4.1.23, 1.4.1.9
   H2O + Nicotinamide adenine dinucleotide + L-Valine ⇌ 3-Methyl-2-oxobutanoate + H+ + Nicotinamide adenine dinucleotide - reduced + Ammonium  (cytosol)
   Genes: WP_034577056.1

6. Valine-pyruvate aminotransferase, EC 2.6.1.66
   3-Methyl-2-oxobutanoate + L-Alanine → Pyruvate + L-Valine  (cytosol)